# RNA processing > pre-mRNA splicing > U1/U2/U4/U5-associated Sm accessory ribonucleoprotein complex > component Sm-D2

Organism: Cucumis sativus L.
Source: MapMan bin assignment (PLAZA 5.0)

Genes assigned to this bin (1):
- CsaV3_4G005660

Identifier: 16.2.2.3
Parent bin: RNA processing > pre-mRNA splicing > U1/U2/U4/U5-associated Sm accessory ribonucleoprotein complex
